A KEGG organism pathway
Organism: Prauserella marina (Prokaryotes > Bacteria > Actinomycetota > Prauserella)
The steps and any description are KEGG's general ones. This genome's genes are matched to them by orthology.

## Reaction sequence 1
1. D-Glucose 1-phosphate => dTDP-glucose. dTTP + D-Glucose 1-phosphate <=> Diphosphate + dTDP-glucose (R02328, EC 2.7.7.24). Catalysed by glucose-1-phosphate thymidylyltransferase: BAY61_02380.
2. dTDP-glucose => dTDP-4-oxo-6-deoxy-D-glucose. dTDP-glucose <=> dTDP-4-oxo-6-deoxy-D-glucose + H2O (R06513, EC 4.2.1.46). Catalysed by dTDP-glucose 4,6-dehydratase: BAY61_03905.
3. dTDP-4-oxo-6-deoxy-D-glucose <=> dTDP-4-dehydro-beta-L-rhamnose (R06514, EC 5.1.3.13). Catalysed by dTDP-4-dehydrorhamnose 3,5-epimerase: BAY61_02300.
4. dTDP-4-dehydro-beta-L-rhamnose => dTDP-L-rhamnose. dTDP-L-rhamnose + NADP+ <=> dTDP-4-dehydro-beta-L-rhamnose + NADPH + H+ (R02777, EC 1.1.1.133). Catalysed by dTDP-4-dehydrorhamnose reductase: BAY61_03910.

## Reaction sequence 2 (genes listed for only part of it)
1. dTDP-4-oxo-6-deoxy-D-glucose => dTDP-3,4-dioxo-2,6-dideoxy-D-glucose. dTDP-4-oxo-6-deoxy-D-glucose <=> dTDP-3,4-dioxo-2,6-dideoxy-D-glucose + H2O (R05518, EC 4.2.1.159). Catalysed by dTDP-4-dehydro-6-deoxy-alpha-D-glucopyranose 2,3-dehydratase: BAY61_07755.
2. dTDP-3,4-dioxo-2,6-dideoxy-D-glucose => dTDP-3-amino-2,3,6-trideoxy-4-keto-D-glucose. dTDP-3,4-dioxo-2,6-dideoxy-D-glucose + L-Glutamate <=> dTDP-3-amino-2,3,6-trideoxy-4-keto-D-glucose + 2-Oxoglutarate (R06631, EC 2.6.1.-). Catalysed by dTDP-3-amino-2,3,6-trideoxy-4-keto-D-glucose/dTDP-3-amino-3,4,6-trideoxy-alpha-D-glucose/dTDP-2,6-dideoxy-D-kanosamine transaminase: BAY61_07750.
3. dTDP-3-amino-2,3,6-trideoxy-4-keto-D-glucose => dTDP-3-N,N-dimethylamino-2,3,6-trideoxy-4-keto-D-glucose. Reaction R11045. No gene is listed for this step.
4. dTDP-3-N,N-dimethylamino-2,3,6-trideoxy-4-keto-D-glucose <=> dTDP-3-N,N-dimethylamino-4-oxo-2,3,6-trideoxy-L-allose (R11046, EC 5.1.3.-). Catalysed by 5-epimerase: BAY61_07765, BAY61_26015.
5. dTDP-3-N,N-dimethylamino-4-oxo-2,3,6-trideoxy-L-allose => dTDP-L-megosamine. Reaction R11047. No gene is listed for this step.

## Further reactions
* dTDP-3-methyl-4-oxo-2,6-dideoxy-D-glucose <=> dTDP-3-methyl-4-oxo-2,6-dideoxy-L-allose (R08934, EC 5.1.3.-). Catalysed by 5-epimerase: BAY61_07765, BAY61_26015.
* dTDP-4-oxo-2,6-dideoxy-D-allose <=> dTDP-4-oxo-2,6-dideoxy-L-mannose (R06433, EC 5.1.3.-). Catalysed by 5-epimerase: BAY61_07765, BAY61_26015.
* dTDP-3-oxo-4,6-dideoxy-D-glucose => dTDP-3-amino-3,4,6-trideoxy-D-glucose. dTDP-3-oxo-4,6-dideoxy-D-glucose + L-Glutamate <=> dTDP-3-amino-3,4,6-trideoxy-D-glucose + 2-Oxoglutarate (R06426, EC 2.6.1.106). Catalysed by dTDP-3-amino-2,3,6-trideoxy-4-keto-D-glucose/dTDP-3-amino-3,4,6-trideoxy-alpha-D-glucose/dTDP-2,6-dideoxy-D-kanosamine transaminase: BAY61_07750.
* dTDP-3-oxo-2,6-dideoxy-D-glucose <=> dTDP-2,6-dideoxy-D-kanosamine (R08928). Catalysed by dTDP-3-amino-2,3,6-trideoxy-4-keto-D-glucose/dTDP-3-amino-3,4,6-trideoxy-alpha-D-glucose/dTDP-2,6-dideoxy-D-kanosamine transaminase: BAY61_07750.

This pathway is Polyketide sugar unit biosynthesis - Prauserella marina.
KEGG pathway pmad00523
Class: Metabolism > Metabolism of terpenoids and polyketides

## Modules complete in this genome
* dTDP-L-Rha biosynthesis, Glc-1P => dTDP-L-Rha (M00793)
